Organism: Lolium perenne
Source: MapMan bin assignment (PLAZA 5.0)

Genes assigned to this bin (1):
- V3.Lp_chr1_0G10660

MapMan bin: Vesicle trafficking > post-Golgi trafficking > vesicle tethering > GARP/EARP complexes > EARP-specific component Syndetin-like
Identifier: 22.3.4.8.5
Parent bin: Vesicle trafficking > post-Golgi trafficking > vesicle tethering > GARP/EARP complexes
